MapMan bin: Solute transport > primary active transport > V-type ATPase complex > peripheral V1 subcomplex > subunit A
Species: Phyllostachys edulis
Database: MapMan bin assignment (PLAZA 5.0)
Identifier: 24.1.1.2.1
Parent bin: Solute transport > primary active transport > V-type ATPase complex > peripheral V1 subcomplex

Genes assigned to this bin (11):
PH02Gene51482, PH02Gene28298, PH02Gene20680, PH02Gene34094, PH02Gene08113, PH02Gene27763, PH02Gene35658, PH02Gene31689, PH02Gene26850, PH02Gene25325, PH02Gene35843
